# Basal transcription factors - Centruroides sculpturatus (bark scorpion)
KEGG pathway cscu03022
Organism: Centruroides sculpturatus (bark scorpion) (Eukaryotes > Animals > other Arthropods > Chelicerates)
Derived from the reference map by orthology, which does not show that the pathway is active here.
Class: Genetic Information Processing > Transcription

[Genes]
  111625063: TFIIA-alpha and beta-like factor [K03122]
  111634525: transcription initiation factor IIA subunit 1-like [K03122]
  TfIIA-S (111628698): transcription initiation factor IIA subunit 2 [K03123]
  TfIIB (111615674): transcription initiation factor IIB-like isoform X1 [K03124]
  111641851: transcription initiation factor IIB-like [K03124]
  111613705: TATA box-binding protein-like protein 1 [K03120]
  111628511: TATA box-binding protein-like protein 1 [K03120]
  111633146: TATA-box-binding protein-like [K03120]
  111640363: TATA-box-binding protein 1-like [K03120]
  111635432: transcription initiation factor TFIID subunit 1-like [K03125; EC 2.3.1.48, 2.7.11.1]
  Taf1 (111636839): transcription initiation factor TFIID subunit 1-like [K03125; EC 2.3.1.48, 2.7.11.1]
  111627416: LOW QUALITY PROTEIN: transcription initiation factor TFIID subunit 2-like [K03128]
  Taf7 (111615122): transcription initiation factor TFIID subunit 7-like [K03132]
  111617794: transcription initiation factor TFIID subunit 8-like isoform X1 [K14649]
  111617799: transcription initiation factor TFIID subunit 8-like [K14649]
  111630196: transcription initiation factor TFIID subunit 3-like [K14650]
  111618424: transcription initiation factor TFIID subunit 10-like [K03134]
  Taf5 (111629508): transcription initiation factor TFIID subunit 5-like [K03130]
  111642118: uncharacterized protein LOC111642118 [K03130]
  111634128: transcription initiation factor TFIID subunit 4-like [K03129]
  111634409: transcription initiation factor TFIID subunit 4-like isoform X1 [K03129]
  111633392: transcription initiation factor TFIID subunit 12-like isoform X1 [K03126]
  111635825: TAF6-like RNA polymerase II p300/CBP-associated factor-associated factor 65 kDa subunit 6L isoform X1 [K03131]
  111636088: transcription initiation factor TFIID subunit 6-like [K03131]
  Taf9 (111633265): transcription initiation factor TFIID subunit 9-like [K14535]
  Taf11 (111619289): transcription initiation factor TFIID subunit 11-like [K03135]
  Taf13 (111637030): transcription initiation factor TFIID subunit 13-like [K03127]
  TfIIEalpha (111629300): general transcription factor IIE subunit 1-like [K03136]
  TfIIEbeta (111637183): transcription initiation factor IIE subunit beta-like [K03137]
  TfIIFalpha (111613580): general transcription factor IIF subunit 1-like [K03138]
  TfIIFbeta (111640659): general transcription factor IIF subunit 2-like [K03139; EC 5.6.2.-]
  Tfb1 (111623244): general transcription factor IIH subunit 1-like [K03141]
  Ssl1 (111641258): general transcription factor IIH subunit 2-like [K03142]
  Tfb4 (111637173): general transcription factor IIH subunit 3-like isoform X1 [K03143]
  mrn (111613307): general transcription factor IIH subunit 4-like [K03144]
  111632145: DNA excision repair protein haywire-like [K10843; EC 5.6.2.4]
  Xpd (111614555): TFIIH basal transcription factor complex helicase XPD subunit-like [K10844; EC 5.6.2.3]
  111626512: TFIIH basal transcription factor complex helicase XPD subunit-like [K10844; EC 5.6.2.3]
  Cdk7 (111629268): cyclin-dependent kinase 7-like [K02202; EC 2.7.11.22, 2.7.11.23]
  111631480: CDK-activating kinase assembly factor MAT1-like [K10842]
  111631483: CDK-activating kinase assembly factor MAT1-like [K10842]
  CycH (111622141): cyclin-H-like isoform X1 [K06634]

[Related pathways]
  RNA polymerase; Nucleotide excision repair
